Prephenate biosynthesis in Candidatus Sodalis pierantonii str. SOPE

Class: Metabolic intermediate biosynthesis. Proteins placed by automatic annotation (unreviewed entries).

Sub-pathway: prephenate from chorismate
Step 1 of 1: chorismate mutase (EC 5.4.99.5); prephenate dehydrogenase (EC 1.3.1.12). Genes: tyrA (SOPEG_0748, W0HMA3)
  chorismate = prephenate [RHEA:13897]
  prephenate + NAD(+) = 3-(4-hydroxyphenyl)pyruvate + CO2 + NADH [RHEA:13869]
Step 1 of 1: chorismate mutase (EC 5.4.99.5); prephenate dehydratase (EC 4.2.1.51). Genes: pheA (SOPEG_0749, W0HHP7)
  chorismate = prephenate [RHEA:13897]
  prephenate + H(+) = 3-phenylpyruvate + CO2 + H2O [RHEA:21648]
